Organism: Pseudoponticoccus marisrubri. Proteins placed by automatic annotation (unreviewed entries).

Member: apolipoprotein N-acyltransferase (EC 2.3.1.269). Genes: lnt (AVJ23_08930, A0A0W7WKV6)
  N-terminal S-1,2-diacyl-sn-glyceryl-L-cysteinyl-[lipoprotein] + a glycerophospholipid = N-acyl-S-1,2-diacyl-sn-glyceryl-L-cysteinyl-[lipoprotein] + a 2-acyl-sn-glycero-3-phospholipid + H(+) [RHEA:48228]

Pathway: lipoprotein biosynthesis (N-acyl transfer) (protein modification) in Pseudoponticoccus marisrubri.
